Organism: Solanum lycopersicum
Source: MapMan bin assignment (PLAZA 5.0)

Genes assigned to this bin (2):
- LOC101251498 (SNF1-related protein kinase regulatory subunit gamma-1-like)
- LOC101262200 (SNF1-related protein kinase regulatory subunit gamma-1)

MapMan bin: Multi-process regulation > SnRK1-kinase regulatory system > SnRK1 protein kinase complex > regulatory subunit gamma
Identifier: 27.3.1.3
Parent bin: Multi-process regulation > SnRK1-kinase regulatory system > SnRK1 protein kinase complex
